Organism: Wenyingzhuangia marina. Proteins placed by automatic annotation (unreviewed entries).

Sub-pathway: acetyl-CoA from acetate
Step 1 of 2: acetate kinase (EC 2.7.2.1). Genes: ackA (SAMN05444281_2156, A0A1M5W2T3)
  acetate + ATP = acetyl phosphate + ADP [RHEA:11352]
Step 2 of 2: phosphate acetyltransferase (EC 2.3.1.8). Genes: SAMN05444281_2155 (A0A1M5W2C4)
  acetyl-CoA + phosphate = acetyl phosphate + CoA [RHEA:19521]

Pathway: acetyl-CoA biosynthesis (metabolic intermediate biosynthesis) in Wenyingzhuangia marina.
